Glycogen biosynthesis in Petropleomorpha daqingensis

Class: Glycan biosynthesis. Proteins placed by automatic annotation (unreviewed entries).

Member: glucose-1-phosphate adenylyltransferase (EC 2.7.7.27). Genes: glgC (GGQ55_002814, A0A853CH06)
  alpha-D-glucose 1-phosphate + ATP + H(+) = ADP-alpha-D-glucose + diphosphate [RHEA:12120]
Member: maltokinase (EC 2.7.1.175). Genes: GGQ55_000672 (A0A853C9S7)
  D-maltose + ATP = alpha-maltose 1-phosphate + ADP + H(+) [RHEA:31915]
Other members. Genes: glgB (GGQ55_000673, A0A853C902)
